Organism: Chryseobacterium oranimense. Proteins placed by automatic annotation (unreviewed entries).

Sub-pathway: sirohydrochlorin from precorrin-2
Step 1 of 1: precorrin-2 dehydrogenase (EC 1.3.1.76). Genes: SAMN05421866_1973 (A0A1M5PVL9)
  precorrin-2 + NAD(+) = sirohydrochlorin + NADH + 2 H(+) [RHEA:15613]

Pathway: siroheme biosynthesis (porphyrin-containing compound metabolism) in Chryseobacterium oranimense.
